Phosphatidylethanolamine biosynthesis in Ruegeria marisrubri

Class: Phospholipid metabolism. Proteins placed by automatic annotation (unreviewed entries).

Sub-pathway: phosphatidylethanolamine from CDP-diacylglycerol
Step 2 of 2: phosphatidylserine decarboxylase (EC 4.1.1.65). Genes: psd (AVO45_02150, A0A101CYP2)
  a 1,2-diacyl-sn-glycero-3-phospho-L-serine + H(+) = a 1,2-diacyl-sn-glycero-3-phosphoethanolamine + CO2 [RHEA:20828]
